L-tryptophan degradation via kynurenine pathway in Glycocaulis alkaliphilus

Class: Amino-acid degradation. Proteins placed by automatic annotation (unreviewed entries).

Sub-pathway: L-kynurenine from L-tryptophan
Step 1 of 2: tryptophan 2,3-dioxygenase (EC 1.13.11.11). Genes: kynA (X907_1623, A0A3T0E9N1)
  L-tryptophan + O2 = N-formyl-L-kynurenine [RHEA:24536]
Step 2 of 2: arylformamidase (EC 3.5.1.9). Genes: kynB (X907_2631, A0A3T0ECW1)
  N-formyl-L-kynurenine + H2O = L-kynurenine + formate + H(+) [RHEA:13009]
